Organism: Glycine max
Source: MapMan bin assignment (PLAZA 5.0)

Genes assigned to this bin (16):
- LOC100798422 (potassium channel AKT2/3)
- LOC102660627 (potassium channel KAT3)
- LOC100802964 (potassium channel AKT1)
- LOC100794620 (potassium channel KAT3)
- LOC100783528 (potassium channel KAT3)
- LOC100797927 (potassium channel SKOR)
- LOC100811465 (potassium channel AKT2/3)
- LOC100781642 (potassium channel AKT1-like)
- LOC100809960 (potassium channel AKT1)
- LOC100811356 (potassium channel KAT1)
- LOC100800340 (potassium channel KAT1)
- LOC100798698 (potassium channel SKOR)
- LOC100814385 (potassium channel SKOR)
- LOC100819491 (potassium channel AKT1)
- LOC100786870 (potassium channel AKT1)
- LOC100808832 (potassium channel AKT1)

MapMan bin: Solute transport > channels > VIC superfamily > voltage-gated potassium cation channel (AKT/SKOR/GORK)
Identifier: 24.3.2.2
Parent bin: Solute transport > channels > VIC superfamily
